Organism: Mus musculus
Source: Rat Genome Database disease ontology annotations
Evidence codes: ISO sequence orthology

Genes annotated directly (1):
- B3galt6 (UDP-Gal:betaGal beta 1,3-galactosyltransferase, polypeptide 6): ISO from OMIM; ISO from ClinVar PMID:23664117

Disease: Al-Gazali Syndrome
Identifier: DOID:9000730
Synonyms: ALGAZ
Parent terms: is a syndrome; is a Multiple Abnormalities
